L-lysine biosynthesis via DAP pathway in Salinibacterium xinjiangense

Class: Amino-acid biosynthesis. Proteins placed by automatic annotation (unreviewed entries).

Sub-pathway: (S)-tetrahydrodipicolinate from L-aspartate
Step 1 of 4: aspartate kinase (EC 2.7.2.4). Genes: SAMN06296378_1226 (A0A2C8ZAP6)
  L-aspartate + ATP = 4-phospho-L-aspartate + ADP [RHEA:23776]
Step 2 of 4: aspartate-semialdehyde dehydrogenase (EC 1.2.1.11). Genes: asd (SAMN06296378_1227, A0A2C8ZAS5)
  L-aspartate 4-semialdehyde + phosphate + NADP(+) = 4-phospho-L-aspartate + NADPH + H(+) [RHEA:24284]
Step 3 of 4: 4-hydroxy-tetrahydrodipicolinate synthase (EC 4.3.3.7). Genes: dapA (SAMN06296378_2122, A0A2C8ZVX6)
  L-aspartate 4-semialdehyde + pyruvate = (2S,4S)-4-hydroxy-2,3,4,5-tetrahydrodipicolinate + H2O + H(+) [RHEA:34171]
Step 4 of 4: 4-hydroxy-tetrahydrodipicolinate reductase (EC 1.17.1.8). Genes: dapB (SAMN06296378_2130, A0A2C8ZW54)
  (S)-2,3,4,5-tetrahydrodipicolinate + NAD(+) + H2O = (2S,4S)-4-hydroxy-2,3,4,5-tetrahydrodipicolinate + NADH + H(+) [RHEA:35323]
  (S)-2,3,4,5-tetrahydrodipicolinate + NADP(+) + H2O = (2S,4S)-4-hydroxy-2,3,4,5-tetrahydrodipicolinate + NADPH + H(+) [RHEA:35331]

Sub-pathway: LL-2,6-diaminopimelate from (S)-tetrahydrodipicolinate (succinylase route)
Step 1 of 3: 2,3,4,5-tetrahydropyridine-2,6-dicarboxylate N-succinyltransferase (EC 2.3.1.117). Genes: dapD (SAMN06296378_1366, A0A2C8ZHU9)
  (S)-2,3,4,5-tetrahydrodipicolinate + succinyl-CoA + H2O = (S)-2-succinylamino-6-oxoheptanedioate + CoA [RHEA:17325]

Sub-pathway: DL-2,6-diaminopimelate from LL-2,6-diaminopimelate
Step 1 of 1: diaminopimelate epimerase (EC 5.1.1.7). Genes: dapF (SAMN06296378_2107, A0A2C8ZW92)
  (2S,6S)-2,6-diaminopimelate = meso-2,6-diaminopimelate [RHEA:15393]

Sub-pathway: L-lysine from DL-2,6-diaminopimelate
Step 1 of 1: diaminopimelate decarboxylase (EC 4.1.1.20). Genes: lysA (SAMN06296378_1525, A0A2C8ZK07)
  meso-2,6-diaminopimelate + H(+) = L-lysine + CO2 [RHEA:15101]
